# Protein homeostasis > proteolysis > cysteine-type peptidase activities > C97-class peptidase (PPPDE)

Organism: Marchantia polymorpha
Source: MapMan bin assignment (MapMan store resource 538)

Genes assigned to this bin (4):
mapoly0011s0028, mapoly0065s0002, mapoly0015s0018, mapoly0051s0047

Identifier: 19.4.1.7
Parent bin: Protein homeostasis > proteolysis > cysteine-type peptidase activities
